Francisella marina E103-15

Carbohydrate-active enzymes of this genome, by CAZy family (locus or protein name [GenBank protein]).
Taxonomy ID: 2249302
Lineage: cellular organisms; Bacteria; Pseudomonadati; Pseudomonadota; Gammaproteobacteria; Thiotrichales; Francisellaceae; Francisella
Glycoside Hydrolases (GH) in 22 proteins; GlycosylTransferases (GT) in 31 proteins; Polysaccharide Lyases (PL) in 1 proteins; Carbohydrate Esterases (CE) in 3 proteins; Auxiliary Activitys (AA) in 1 proteins; Carbohydrate-Binding Modules (CBM) in 12 proteins

GH3 (1): F0R74_03595 [QEO56978.1]
GH18 (3): F0R74_08205 [QEO57833.1]; F0R74_06400 (fragment) [QEO58199.1]; F0R74_07580 [QEO57720.1]
GH18+CBM5+CBM5+CBM5 (1): F0R74_01515 [QEO56582.1]
GH20 (1): F0R74_04325 [QEO57118.1]
GH23 (2): F0R74_00855 [QEO56456.1]; F0R74_00850 [QEO56455.1]
GH31 (1): F0R74_03155 [QEO56894.1]
GH32 (1): F0R74_08625 [QEO58213.1]
GH37 (1): F0R74_05425 [QEO57320.1]
GH73 (2): F0R74_03090 [QEO58182.1]; F0R74_05105 [QEO57264.1]
GH77 (1): F0R74_01005 (MalQ) [QEO56485.1]
GH102 (1): F0R74_05195 [QEO57282.1]
GHnc (2): F0R74_02975 [QEO56860.1]; F0R74_04005 [QEO57056.1]
GT2 (12): F0R74_05900 [QEO57405.1]; F0R74_05810 [QEO57388.1]; F0R74_06000 [QEO57423.1]; F0R74_09940 [QEO58155.1]; F0R74_06030 [QEO57429.1]; F0R74_05915 [QEO57408.1]; F0R74_04780 [QEO57201.1]; F0R74_05920 [QEO57409.1]; F0R74_05990 [QEO57421.1]; F0R74_05940 [QEO57413.1]; F0R74_04775 [QEO57200.1]; F0R74_07035 [QEO57620.1]
GT4 (6): F0R74_04845 [QEO57214.1]; F0R74_04770 [QEO57199.1]; F0R74_04785 [QEO57202.1]; F0R74_05905 [QEO57406.1]; F0R74_05910 [QEO57407.1]; F0R74_05060 [QEO57256.1]
GT4+GT2+GT2 (1): F0R74_08690 [QEO57918.1]
GT5 (1): F0R74_00995 (GlgA) [QEO56483.1]
GT19 (1): F0R74_06310 (LpxB) [QEO57483.1]
GT28 (1): F0R74_04685 (MurG) [QEO57187.1]
GT30 (1): F0R74_06280 [QEO57478.1]
GT35 (1): F0R74_01000 [QEO56484.1]
GT119 (1): F0R74_01120 (FtsW) [QEO56508.1]
GTnc (5): F0R74_05070 [QEO57258.1]; F0R74_09060 [QEO57991.1]; F0R74_04815 (PseG) [QEO57208.1]; F0R74_05950 [QEO57415.1]; F0R74_05955 [QEO58198.1]
PLnc (1): F0R74_01365 [QEO56553.1]
CE9 (1): F0R74_05780 (NagA) [QEO57383.1]
CE11 (1): F0R74_09235 [QEO58024.1]
CE15 (1): F0R74_08265 [QEO58210.1]
AA10+CBM5 (1): F0R74_04670 [QEO57184.1]
CBM48+GH13 (2): F0R74_00980 (GlgB) [QEO56480.1]; F0R74_00975 (PulA) [QEO56479.1]
CBM73+CBM5 (1): F0R74_06350 [QEO57491.1]
CBM73+CBM5+CBM5+GH19 (1): F0R74_06510 [QEO57518.1]
CBM73+CBM5+GH18 (1): F0R74_01530 [QEO56585.1]
CBM73+CBM73 (1): F0R74_09980 [QEO58161.1]
CBM73+GH19 (1): F0R74_10005 [QEO58166.1]